38290.32 (emmamglass/ProbioticsAndWomensHealth): Galactose metabolism
Organism: Corynebacterium macginleyi
8 reactions and 10 genes.
The model file names no subsystems; reactions are grouped by the subsystem or pathway that their identifiers have in BiGG, VMH, KEGG or MetaCyc, so a group may be only a fragment of its pathway.
Gene identifiers with a prefix, such as cstr:CBE89_04730, appear to be sequence matches in KEGG and can belong to other species.

1. ATP:D-galactose 1-phosphotransferase, EC 2.7.1.6
   Galactose + ATP <-> D-Galactose 1-phosphate + ADP + H+  (cytosol)
   Genes: cstr:CBE89_04730 or csp:WM42_0778

2. UDPglucose:alpha-D-galactose-1-phosphate uridylyltransferase, EC 2.7.7.12
   UDP-glucose + D-Galactose 1-phosphate <-> UDP-galactose + Glucose-1-phosphate  (cytosol)
   Genes: csph:CSPHI_05525 or cstr:CBE89_10650

3. 4-epimerase, EC 5.1.3.2
   UDP-glucose <-> UDP-galactose  (cytosol)
   Genes: ccj:UL81_06880 or brj:BKD03_07310

4. UDP-D-galactopyranose furanomutase, EC 5.4.99.9
   UDP-galactose <-> UDP-D-galacto-1,4-furanose  (cytosol)
   Genes: csx:CSING_12455

5. Stachyose Fructohydrolase, EC 3.2.1.26
   Stachyose + H2O <-> Manninotriose + D-Fructose  (cytosol)
   Genes: cdz:CD31A_2245 or car:cauri_0996

6. Sucrose Alpha-Glucohydrolase, EC 3.2.1.10, 3.2.1.20, 3.2.1.26
   H2O + Sucrose <-> D-Fructose + ALPHA-D-GLUCOSE  (cytosol)
   Genes: cdz:CD31A_2245 or car:cauri_0996

7. Raffinose Fructohydrolase, EC 3.2.1.26
   Melitose + H2O <-> Melibiose + D-Fructose  (cytosol)
   Genes: cdz:CD31A_2245 or car:cauri_0996

8. ATP:D-tagatose-6-phosphate 1-phosphotransferase, EC 2.7.1.11, 2.7.1.144, 2.7.1.56
   D-Tagatose 6-phosphate + ATP <-> D-Tagatose 1,6-biphosphate + ADP + H+  (cytosol)
   Genes: cstr:CBE89_07955